Phospholipid biosynthesis in Mariniflexile TRM1-10

Genome GCF_003425985.1 (Bacteroidota); 5 of 8 orthologous groups present.

- PlsC, 1-acyl-sn-glycerol-3-phosphate acyltransferase (COG0204; EC 2.3.1.51): CJ739_RS06775 (WP_117173673.1, 245 aa), CJ739_RS07085 (WP_117173793.1, 245 aa), CJ739_RS12310 (WP_117175760.1, 265 aa)
  a 1-acyl-sn-glycero-3-phosphate + an acyl-CoA = a 1,2-diacyl-sn-glycero-3-phosphate + CoA
- Cls, Phosphatidylserine/phosphatidylglycerophosphate/cardiolipin synthase (COG1502; EC 2.7.8.8): CJ739_RS03130 (WP_162880114.1, 407 aa), CJ739_RS11490 (WP_117175413.1, 253 aa)
  a CDP-1,2-diacyl-sn-glycerol + L-serine = a 1,2-diacyl-sn-glycero-3-phospho-L-serine + CMP + H(+)
- Psd, Phosphatidylserine decarboxylase (COG0688; EC 4.1.1.65): CJ739_RS02180 (WP_117172422.1, 218 aa)
  a 1,2-diacyl-sn-glycero-3-phospho-L-serine + H(+) = a 1,2-diacyl-sn-glycero-3-phosphoethanolamine + CO2
- PgsA, Phosphatidylglycerophosphate synthase (COG0558; EC 2.7.8.5): CJ739_RS15760 (WP_117177002.1, 198 aa)
  a CDP-1,2-diacyl-sn-glycerol + sn-glycerol 3-phosphate = a 1,2-diacyl-sn-glycero-3-phospho-(1'-sn-glycero-3'-phosphate) + CMP + H(+)
- PgpB, Membrane-associated phospholipid phosphatase (COG0671; EC 3.1.3.27): CJ739_RS19710 (WP_117178465.1, 189 aa)
  a 1,2-diacyl-sn-glycero-3-phospho-(1'-sn-glycero-3'-phosphate) + H2O = a 1,2-diacyl-sn-glycero-3-phospho-(1'-sn-glycerol) + phosphate
Not found in this genome: PlsB (COG2937), CdsA (COG0575), PgpA (COG1267)
